Spliceosome - Echinococcus granulosus (hydatid tapeworm)
KEGG pathway egl03040
Organism: Echinococcus granulosus (hydatid tapeworm) (Eukaryotes > Animals > other Protostomes > Flatworms)
Genes are placed on KEGG's reference pathway by orthology. The organism may not use every step.
Only part of this genome's gene assignments is listed here.
Class: Genetic Information Processing > Transcription

[Genes]
- EGR_04534: Heat shock cognate protein [K03283]
- EGR_04903: Heat shock cognate protein [K03283]
- EGR_05222: Major heat shock protein Bbb [K03283]
- EGR_05223: Heat shock protein [K03283]
- EGR_06252: Heat shock cognate protein [K03283]
- EGR_07332: Heat shock cognate protein [K03283]
- EGR_07753: Heat shock cognate protein [K03283]
- EGR_08097: Heat shock cognate protein [K03283]
- EGR_08691: Heat shock cognate protein [K03283]
- EGR_08863: Heat shock cognate protein [K03283]
- EGR_08970: Heat shock cognate protein [K03283]
- EGR_09650: Heat shock cognate protein [K03283]
- EGR_10172: Heat shock cognate protein [K03283]
- EGR_10213: Heat shock cognate protein [K03283]
- EGR_10437: Heat shock cognate protein [K03283]
- EGR_10561: Heat shock cognate protein [K03283]
- EGR_10808: Heat shock cognate protein [K03283]
- EGR_10965: Heat shock cognate protein [K03283]
- EGR_11004: Heat shock cognate protein [K03283]
- EGR_09353: SNW domain-containing protein 1 [K06063]
- EGR_04348: Peptidyl-prolyl cis-trans isomerase E [K09564; EC 5.2.1.8]
- EGR_03893: Peptidyl-prolyl cis-trans isomerase H [K09567; EC 5.2.1.8]
- EGR_04047: Pre-mRNA-processing factor [K10599; EC 2.3.2.27]
- EGR_03685: small nuclear ribonucleoprotein D1 [K11087]
- EGR_09016: U1 small nuclear ribonucleoprotein A [K11091]
- EGR_06776: U2 small nuclear ribonucleoprotein A' [K11092]
- EGR_00734: U1 small nuclear ribonucleoprotein 70kDa [K11093]
- EGR_09017: U2 small nuclear ribonucleoprotein B'' [K11094]
- EGR_02884: U1 small nuclear ribonucleoprotein C [K11095]
- EGR_04790: small nuclear ribonucleoprotein D2 [K11096]
- EGR_09977: small nuclear ribonucleoprotein E [K11097]
- EGR_03805: small nuclear ribonucleoprotein F [K11098]
- EGR_01674: small nuclear ribonucleoprotein G [K11099]
- EGR_01294: U4/U6.U5 tri-snRNP-associated protein [K11984]
- EGR_01836: U6 snRNA-associated Sm-like protein LSm2 [K12621]
- EGR_02158: U6 snRNA-associated Sm-like protein LSm3 [K12622]
- EGR_04393: U6 snRNA-associated Sm-like protein LSm4 [K12623]
- EGR_01131: U6 snRNA-associated Sm-like protein LSm5 [K12624]
- EGR_00711: U6 snRNA-associated Sm-like protein LSm6 [K12625]
- EGR_05266: U6 snRNA-associated Sm-like protein LSm7 [K12626]
- EGR_06441: U6 snRNA-associated Sm-like protein LSm8 [K12627]
- EGR_00205: U4/U6 small nuclear ribonucleoprotein PRP4 [K12662]
- EGR_00985: Peptidyl-prolyl cis-trans isomerase-like protein [K12733; EC 5.2.1.8]
- EGR_03212: putative ATP-dependent RNA helicase DDX46 [K12811; EC 5.6.2.7]
- EGR_06510: Spliceosome RNA helicase BAT1 [K12812; EC 5.6.2.7]
- EGR_03093: putative pre-mRNA-splicing factor ATP-dependent RNA helicase mog-4 [K12813; EC 5.6.2.6]
- EGR_00466: Pre-mRNA-splicing factor ATP-dependent RNA helicase PRP16 [K12815; EC 5.6.2.6]
- EGR_04826: pre-mRNA-processing factor 17 [K12816]
- EGR_02432: pre-mRNA-splicing factor 18 [K12817]
- EGR_02965: ATP-dependent RNA helicase DHX8 [K12818; EC 5.6.2.6]
- EGR_06067: pre-mRNA-processing factor SLU7 [K12819]
- EGR_08421: Putative pre-mRNA-splicing factor ATP-dependent RNA helicase DHX15 [K12820; EC 5.6.2.6]
- EGR_00057: pre-mRNA-processing factor 40 [K12821]
- EGR_03450: RNA-binding protein 25 [K12822]
- EGR_00515: putative ATP-dependent RNA helicase DDX5 [K12823; EC 5.6.2.7]
- EGR_01646: transcription elongation regulator 1 [K12824]
- EGR_02792: splicing factor 3A subunit 1 [K12825]
- EGR_08769: splicing factor 3A subunit 2 [K12826]
- EGR_06770: splicing factor 3A subunit 3 [K12827]
- EGR_07151: Splicing factor 3B subunit [K12828]
- EGR_03864: splicing factor 3B subunit 2 [K12829]
- EGR_02847: Splicing factor 3B subunit 3 [K12830]
- EGR_06843: splicing factor 3B subunit 4 [K12831]
- EGR_03987: pre-mRNA branch site protein p14 [K12833]
- EGR_03345: PHD finger-like domain-containing protein 5A [K12834]
- EGR_02592: ATP-dependent RNA helicase DDX42 [K12835; EC 5.6.2.7]
- EGR_02775: splicing factor U2AF 65 kDa subunit [K12837]
- EGR_00130: Poly(U)-binding-splicing factor PUF60-B [K12838]
- EGR_01101: survival of motor neuron-related-splicing factor 30 [K12839]
- EGR_05967: calcium homeostasis endoplasmic reticulum protein [K12841]
- EGR_05971: U2-associated protein SR140 [K12842]
- EGR_00161: U4/U6 small nuclear ribonucleoprotein PRP3 [K12843]
- EGR_07881: U4/U6 small nuclear ribonucleoprotein PRP31 [K12844]
- EGR_04155: U4/U6.U5 tri-snRNP-associated protein 3 [K12846]
- EGR_02793: U4/U6.U5 tri-snRNP-associated protein 2 [K12847]
- EGR_02341: pre-mRNA-splicing factor 38A [K12849]
- EGR_03111: pre-mRNA-splicing factor 38B [K12850]
- EGR_08471: 116 kDa U5 small nuclear ribonucleoprotein component [K12852]
- EGR_02732: pre-mRNA-processing factor 6 [K12855]
- EGR_05260: pre-mRNA-processing factor 8 [K12856]
- EGR_05934: putative ATP-dependent RNA helicase DDX23 [K12858; EC 5.6.2.7]
- EGR_06485: U5 snRNP protein, DIM1 family [K12859]
- EGR_09672: pre-mRNA-splicing factor CDC5/CEF1 [K12860]
- EGR_04082: pre-mRNA-splicing factor SPF27 [K12861]
- EGR_05861: pleiotropic regulator 1 [K12862]
- EGR_06097: protein CWC15 [K12863]
- EGR_06841: beta-catenin-like protein 1 [K12864]
- EGR_03867: polyglutamine-binding protein 1 [K12865]
- EGR_01164: WW domain-binding protein 11 [K12866]
- EGR_01892: pre-mRNA-splicing factor SYF1 [K12867]
- EGR_07536: pre-mRNA-splicing factor SYF2 [K12868]
- EGR_01483: Crooked neck-like protein [K12869]
- EGR_04928: pre-mRNA-splicing factor ISY1 [K12870]
- EGR_05891: pre-mRNA-splicing factor RBM22/SLT11 [K12872]
- EGR_03838: bud site selection protein 31 [K12873]
- EGR_06416: apoptotic chromatin condensation inducer in the nucleus [K12875]
- EGR_04285: RNA-binding protein 8A [K12876]
- EGR_01124: protein mago nashi [K12877]
- EGR_02666: THO complex subunit 1 [K12878]
- EGR_01578: THO complex subunit 2 [K12879]
- EGR_03310: THO complex subunit 3 [K12880]
- EGR_06901: THO complex subunit 4 [K12881]
- EGR_04403: nuclear cap-binding protein subunit 1 [K12882]
- EGR_07702: nuclear cap-binding protein subunit 2 [K12883]
- EGR_00123: serine/arginine-rich splicing factor 2/8 [K12891]
- EGR_04214: serine/arginine-rich splicing factor 4/5/6 [K12893]
- EGR_03657: Transformer-2 protein beta [K12897]
- EGR_06830: Transformer-2 protein beta [K12897]
- EGR_03121: Eukaryotic initiation factor 4A-III [K13025; EC 5.6.2.7]
- EGR_07845: ATP-dependent RNA helicase FAL1 [K13025; EC 5.6.2.7]
- EGR_07850: splicing factor 1 [K13095]
- EGR_04875: pre-mRNA-splicing factor CWC26 [K13106]
- EGR_10729: RNA-binding motif protein, X-linked 2 [K13107]
- EGR_08660: smad nuclear-interacting protein 1 [K13108]
- EGR_06657: THO complex subunit 5 [K13174]
- EGR_05340: THO complex subunit 7 [K13176]
- EGR_04356: protein CASC3 [K14323]
- EGR_03815: pre-mRNA-splicing factor CWC25 [K28450]
- EGR_07075: splicing factor YJU2 [K28527]
